Organism: Kribbella antiqua. Proteins placed by automatic annotation (unreviewed entries).

Sub-pathway: 2-hydroxy-3-oxobutyl phosphate from D-ribulose 5-phosphate
Step 1 of 1: 3,4-dihydroxy-2-butanone-4-phosphate synthase (EC 4.1.99.12); GTP cyclohydrolase II (EC 3.5.4.25). Genes: ribBA (EV646_108379, A0A4R2ISI7)
  D-ribulose 5-phosphate = (2S)-2-hydroxy-3-oxobutyl phosphate + formate + H(+) [RHEA:18457]
  GTP + 4 H2O = 2,5-diamino-6-hydroxy-4-(5-phosphoribosylamino)-pyrimidine + formate + 2 phosphate + 3 H(+) [RHEA:23704]

Sub-pathway: 5-amino-6-(D-ribitylamino)uracil from GTP
Step 2 of 4: diaminohydroxyphosphoribosylaminopyrimidine deaminase (EC 3.5.4.26); 5-amino-6-(5-phosphoribosylamino)uracil reductase (EC 1.1.1.193). Genes: EV646_108376 (A0A4R2IMK8)
  2,5-diamino-6-hydroxy-4-(5-phosphoribosylamino)-pyrimidine + H2O + H(+) = 5-amino-6-(5-phospho-D-ribosylamino)uracil + NH4(+) [RHEA:21868]
  5-amino-6-(5-phospho-D-ribitylamino)uracil + NADP(+) = 5-amino-6-(5-phospho-D-ribosylamino)uracil + NADPH + H(+) [RHEA:17845]

Sub-pathway: riboflavin from 2-hydroxy-3-oxobutyl phosphate and 5-amino-6-(D-ribitylamino)uracil
Step 1 of 2: 6,7-dimethyl-8-ribityllumazine synthase (EC 2.5.1.78). Genes: ribH (EV646_108380, A0A4R2IN39)
  (2S)-2-hydroxy-3-oxobutyl phosphate + 5-amino-6-(D-ribitylamino)uracil = 6,7-dimethyl-8-(1-D-ribityl)lumazine + phosphate + 2 H2O + H(+) [RHEA:26152]

Pathway: riboflavin biosynthesis (cofactor biosynthesis) in Kribbella antiqua.
